Organism: Anabaenopsis circularis NIES-21. Proteins placed by automatic annotation (unreviewed entries).

Sub-pathway: UDP-N-acetyl-alpha-D-glucosamine from N-acetyl-alpha-D-glucosamine 1-phosphate
Step 1 of 1: UDP-N-acetylglucosamine diphosphorylase (EC 2.7.7.23); glucosamine-1-phosphate N-acetyltransferase (EC 2.3.1.157). Genes: glmU (NIES21_22950, A0A1Z4GGK8)
  N-acetyl-alpha-D-glucosamine 1-phosphate + UTP + H(+) = UDP-N-acetyl-alpha-D-glucosamine + diphosphate [RHEA:13509]
  alpha-D-glucosamine 1-phosphate + acetyl-CoA = N-acetyl-alpha-D-glucosamine 1-phosphate + CoA + H(+) [RHEA:13725]

Pathway: UDP-N-acetyl-alpha-D-glucosamine biosynthesis (nucleotide-sugar biosynthesis) in Anabaenopsis circularis NIES-21.
